N(7)-methylguanine-tRNA biosynthesis in Tumebacillus permanentifrigoris

Class: tRNA modification. Proteins placed by automatic annotation (unreviewed entries).

Member: tRNA (guanine(46)-N(7))-methyltransferase (EC 2.1.1.33). Genes: trmB (C7459_107106, A0A316DDA0)
  guanosine(46) in tRNA + S-adenosyl-L-methionine = N(7)-methylguanosine(46) in tRNA + S-adenosyl-L-homocysteine [RHEA:42708]
